N(7)-methylguanine-tRNA biosynthesis in [Ruminococcus] lactaris ATCC 29176

Class: tRNA modification. Proteins placed by automatic annotation (unreviewed entries).

Member: tRNA (guanine(46)-N(7))-methyltransferase (EC 2.1.1.33). Genes: trmB (RUMLAC_02711, B5CT88)
  guanosine(46) in tRNA + S-adenosyl-L-methionine = N(7)-methylguanosine(46) in tRNA + S-adenosyl-L-homocysteine [RHEA:42708]
